Organism: Aspergillus nomiae NRRL 13137. Proteins placed by automatic annotation (unreviewed entries).

Sub-pathway: NAD(+) from nicotinamide D-ribonucleotide
Step 1 of 1: nicotinamide-nucleotide adenylyltransferase (EC 2.7.7.1). Genes: ANOM_009177 (A0A0L1ITK9)
  beta-nicotinamide D-ribonucleotide + ATP + H(+) = diphosphate + NAD(+) [RHEA:21360]

Sub-pathway: nicotinate D-ribonucleotide from nicotinate
Step 1 of 1: nicotinate phosphoribosyltransferase (EC 6.3.4.21). Genes: ANOM_009312 (A0A0L1IRF6)
  5-phospho-alpha-D-ribose 1-diphosphate + nicotinate + ATP + H2O = nicotinate beta-D-ribonucleotide + ADP + phosphate + diphosphate [RHEA:36163]

Sub-pathway: quinolinate from L-kynurenine
Step 1 of 3: kynurenine 3-monooxygenase (EC 1.14.13.9). Genes: BNA4 (ANOM_004795, A0A0L1J5P0)
  L-kynurenine + NADPH + O2 + H(+) = 3-hydroxy-L-kynurenine + NADP(+) + H2O [RHEA:20545]
Step 2 of 3: kynureninase (EC 3.7.1.3). Genes: BNA5 (ANOM_007041, A0A0L1J1D0), BNA5 (ANOM_006400, A0A0L1J636)
  3-hydroxy-L-kynurenine + H2O = 3-hydroxyanthranilate + L-alanine + H(+) [RHEA:25143]
  L-kynurenine + H2O = anthranilate + L-alanine + H(+) [RHEA:16813]
Step 3 of 3: 3-hydroxyanthranilate 3,4-dioxygenase (EC 1.13.11.6). Genes: BNA1 (ANOM_001553, A0A0L1JFG2), BNA1 (ANOM_000378, A0A0L1JIP3)
  3-hydroxyanthranilate + O2 = (2Z,4Z)-2-amino-3-carboxymuconate 6-semialdehyde [RHEA:17953]

Sub-pathway: nicotinate D-ribonucleotide from quinolinate
Step 1 of 1: nicotinate-nucleotide diphosphorylase (carboxylating) (EC 2.4.2.19). Genes: ANOM_003046 (A0A0L1J8G4)
  nicotinate beta-D-ribonucleotide + CO2 + diphosphate = quinolinate + 5-phospho-alpha-D-ribose 1-diphosphate + 2 H(+) [RHEA:12733]

Sub-pathway: deamido-NAD(+) from nicotinate D-ribonucleotide
Step 1 of 1: nicotinate-nucleotide adenylyltransferase (EC 2.7.7.18); nicotinamide-nucleotide adenylyltransferase (EC 2.7.7.1). Genes: ANOM_011395 (A0A0L1IMB7)
  nicotinate beta-D-ribonucleotide + ATP + H(+) = deamido-NAD(+) + diphosphate [RHEA:22860]
  beta-nicotinamide D-ribonucleotide + ATP + H(+) = diphosphate + NAD(+) [RHEA:21360]

Sub-pathway: NAD(+) from deamido-NAD(+) (L-Gln route)
Step 1 of 1: NAD(+) synthase (glutamine-hydrolyzing) (EC 6.3.5.1). Genes: ANOM_002045 (A0A0L1JEN1)
  deamido-NAD(+) + L-glutamine + ATP + H2O = L-glutamate + AMP + diphosphate + NAD(+) + H(+) [RHEA:24384]

Pathway: NAD(+) biosynthesis (cofactor biosynthesis) in Aspergillus nomiae NRRL 13137.
